A KEGG organism pathway
Organism: Zonotrichia albicollis (white-throated sparrow) (Eukaryotes > Animals > Birds > Passeriformes)
Genes are placed on KEGG's reference pathway by orthology. The organism may not use every step.

[Interactions and regulation (reference wiring, genes placed by orthology)]
Calcium cation binds GUCA1C group (GUCA1C, GUCA1B, GUCA1A, 102065547 [GUCA1]).
GUCA1C group inhibits GUCY2F.
GUCY2F activates 3',5'-Cyclic GMP.
102072330 [RCVRN] inhibits GRK7.
102072330 [RCVRN] binds Calcium cation.
Calcium cation binds CALM1 group (CALM1, CALML3, CALML4, CALM2).
CALM1 group inhibits CNGA1/CNGB1.
3',5'-Cyclic GMP binds CNGA1/CNGB1.
102072330 [RCVRN] dissociates from Calcium cation.
GRK7 inhibits RHO/102063147 [RHO] by phosphorylation.
RHO/102063147 [RHO] activates GNAT2/GNAT1/GNB1.
GNAT2/GNAT1/GNB1 activates PDE6B/PDE6G.
SAG inhibits RHO/102063147 [RHO].
RGS9 inhibits GNAT2/GNAT1/GNB1.
Magnesium cation binds GUCA1C group.
GUCA1C group activates GUCY2F.
RHO/102063147 [RHO] binds 11-cis-Retinal.
Retinal binds RHO/102063147 [RHO].
3',5'-Cyclic GMP dissociates from CNGA1/CNGB1.

[Genes]
RHO (102073128): rhodopsin [K04250]
102063147: green-sensitive opsin [K04250]
GRK7 (102073648): rhodopsin kinase [K00909; EC 2.7.11.14]
102072330: recoverin-like [K13764]
SAG (102063620): S-arrestin isoform X1 [K19627]
GNAT2 (102068285): guanine nucleotide-binding protein G(t) subunit alpha-2 [K04631]
GNAT1 (102065210): guanine nucleotide-binding protein G(t) subunit alpha-1 [K04631]
GNB1 (102073376): guanine nucleotide-binding protein G(I)/G(S)/G(T) subunit beta-1 [K04536]
RGS9 (102072558): regulator of G-protein signaling 9 isoform X2 [K13765]
PDE6B (102063126): rod cGMP-specific 3',5'-cyclic phosphodiesterase subunit beta isoform X1 [K13756; EC 3.1.4.35]
PDE6G (102068489): retinal rod rhodopsin-sensitive cGMP 3',5'-cyclic phosphodiesterase subunit gamma [K13759]
GUCY2F (102068585): retinal guanylyl cyclase 2 [K12322; EC 4.6.1.2]
GUCA1C (102069646): guanylyl cyclase-activating protein 3 isoform X1 [K08328]
GUCA1B (102070434): guanylyl cyclase-activating protein 2 [K08328]
GUCA1A (102070609): guanylyl cyclase-activating protein 1 [K08328]
102065547: guanylyl cyclase-activating protein 1 isoform X2 [K08328]
SLC24A1 (102074938): sodium/potassium/calcium exchanger 1 [K13749]
CALM1 (102062829): calmodulin-1 [K02183]
CALML3 (102064894): calmodulin, striated muscle [K02183]
CALML4 (102061694): calmodulin-like protein 4 [K02183]
CALM2 (102074587): calmodulin-2 [K02183]
CNGA1 (102072140): cGMP-gated cation channel alpha-1 [K04948]
CNGB1 (102068094): cyclic nucleotide-gated cation channel beta-1 [K04952]

This pathway is Phototransduction - Zonotrichia albicollis (white-throated sparrow).
KEGG pathway zab04744
Class: Organismal Systems > Sensory system
